A KEGG organism pathway
Organism: Prescottella defluvii (Prokaryotes > Bacteria > Actinomycetota > Prescottella)
Projected from a reference pathway through KEGG orthologs, so not all of it need apply to this organism.
Only part of this genome's gene assignments is listed here.

## Reaction sequence 1 (genes listed for only part of it)
Step 1: Catechol => cis,cis-Muconate. Catechol + Oxygen <=> cis,cis-Muconate (R00817, EC 1.13.11.1). Catalysed by catechol 1,2-dioxygenase: catA (P9209_24900).
Step 2: cis,cis-Muconate <=> (S)-5-Oxo-2,5-dihydrofuran-2-acetate (R06989, EC 5.5.1.1). Catalysed by muconate cycloisomerase: P9209_24895.
Step 3: (S)-5-Oxo-2,5-dihydrofuran-2-acetate <=> 2-Oxo-2,3-dihydrofuran-5-acetate. Reaction R06990.
Step 4: 2-Oxo-2,3-dihydrofuran-5-acetate => 3-Oxoadipate. 2-Oxo-2,3-dihydrofuran-5-acetate + H2O <=> 3-Oxoadipate (R02991, EC 3.1.1.24). Catalysed by 3-oxoadipate enol-lactonase / 4-carboxymuconolactone decarboxylase: pcaD (P9209_11880).

## Further reactions
* Cyclohexane-1-carboxylate => trans-4-Hydroxycyclohexanecarboxylate. Cyclohexane-1-carboxylate + 2 Reduced ferredoxin + Oxygen + 2 H+ <=> trans-4-Hydroxycyclohexanecarboxylate + 2 Oxidized ferredoxin + H2O (R13327, EC 1.14.15.40). Catalysed by 3-phenylpropionate/trans-cinnamate dioxygenase ferredoxin reductase component: P9209_07140, P9209_10885.
* 2-Hydroxy-2,4-pentadienoate => 4-Hydroxy-2-oxopentanoate. 2-Hydroxy-2,4-pentadienoate + H2O <=> 4-Hydroxy-2-oxopentanoate (R02601, EC 4.2.1.80). Catalysed by 2-keto-4-pentenoate hydratase: P9209_11040.
* 4-Hydroxy-2-oxopentanoate => Acetaldehyde + Pyruvate. Acetaldehyde + Pyruvate <=> 4-Hydroxy-2-oxopentanoate (R00750, EC 4.1.3.39). Catalysed by 4-hydroxy 2-oxovalerate aldolase: dmpG (P9209_14100).
* Acetaldehyde <=> Acetyl-CoA. Acetaldehyde + CoA + NAD+ <=> Acetyl-CoA + NADH + H+ (R00228, EC 1.2.1.10). Catalysed by acetaldehyde dehydrogenase: P9209_29095.
* 2-Hydroxymuconate <=> gamma-Oxalocrotonate (R03966, EC 5.3.2.6). Catalysed by 4-oxalocrotonate tautomerase: P9209_17505.
* gamma-Oxalocrotonate => 2-Hydroxy-2,4-pentadienoate. gamma-Oxalocrotonate <=> 2-Hydroxy-2,4-pentadienoate + CO2 (R02602, EC 4.1.1.77). Catalysed by 2-oxo-3-hexenedioate decarboxylase: P9209_00360.
* 3-Oxoadipyl-CoA => Succinyl-CoA + Acetyl-CoA. Succinyl-CoA + Acetyl-CoA <=> CoA + 3-Oxoadipyl-CoA (R00829, EC 2.3.1.16). Catalysed by acetyl-CoA acyltransferase: P9209_28205.
* 3,4-Dihydroxybenzoate => 3-Carboxy-cis,cis-muconate. 3,4-Dihydroxybenzoate + Oxygen <=> 3-Carboxy-cis,cis-muconate (R01631, EC 1.13.11.3). Catalysed by protocatechuate 3,4-dioxygenase, alpha subunit: pcaG (P9209_01770), pcaG (P9209_11890); protocatechuate 3,4-dioxygenase, beta subunit: pcaH (P9209_01775), pcaH (P9209_11895).
* 2-Carboxy-2,5-dihydro-5-oxofuran-2-acetate <=> 2-Oxo-2,3-dihydrofuran-5-acetate. 2-Carboxy-2,5-dihydro-5-oxofuran-2-acetate <=> 2-Oxo-2,3-dihydrofuran-5-acetate + CO2 (R03470, EC 4.1.1.44). Catalysed by 4-carboxymuconolactone decarboxylase: P9209_25185, P9209_25555; 3-oxoadipate enol-lactonase / 4-carboxymuconolactone decarboxylase: pcaD.
* 4-Hydroxybenzoate <=> 3,4-Dihydroxybenzoate. 4-Hydroxybenzoate + Oxygen + NADPH + H+ <=> 3,4-Dihydroxybenzoate + NADP+ + H2O (R01298, EC 1.14.13.2). Catalysed by p-hydroxybenzoate 3-monooxygenase: P9209_11860.
* 3-Oxopimeloyl-CoA => Glutaryl-CoA. 3-Oxopimeloyl-CoA + CoA <=> Glutaryl-CoA + Acetyl-CoA (R05586, EC 2.3.1.16). Catalysed by acetyl-CoA acyltransferase: P9209_28205.
* Crotonoyl-CoA => (S)-3-Hydroxybutanoyl-CoA. (S)-3-Hydroxybutanoyl-CoA <=> Crotonoyl-CoA + H2O (R03026, EC 4.2.1.17). Catalysed by enoyl-CoA hydratase: P9209_23090, P9209_24820.
* (S)-3-Hydroxybutanoyl-CoA => Acetoacetyl-CoA. (S)-3-Hydroxybutanoyl-CoA + NADP+ <=> Acetoacetyl-CoA + NADPH + H+ (R01976, EC 1.1.1.157). Catalysed by 3-hydroxybutyryl-CoA dehydrogenase: P9209_06255, P9209_07305, P9209_09055, P9209_24840.
* Acetoacetyl-CoA => Acetyl-CoA. 2 Acetyl-CoA <=> CoA + Acetoacetyl-CoA (R00238, EC 2.3.1.16, 2.3.1.9). Catalysed by acetyl-CoA C-acetyltransferase: P9209_05580, P9209_05725, P9209_21850, P9209_26820, P9209_27410, P9209_28940; acetyl-CoA acyltransferase: P9209_28205.
* 2,6-Dihydroxybenzoate => Resorcinol. 2,6-Dihydroxybenzoate <=> Resorcinol + CO2 (R11353, EC 4.1.1.103). Catalysed by gamma-resorcylate decarboxylase: P9209_13405.

This pathway is Benzoate degradation - Prescottella defluvii.
KEGG pathway pdef00362
Class: Metabolism > Xenobiotics biodegradation and metabolism
